One subsystem of EMBL GEMs Thermogemmatispora onikobensis NBRC 111776, a genome-scale metabolic model of Thermogemmatispora onikobensis NBRC 111776: 6 reactions and 6 genes.
The model file names no subsystems; reactions are grouped by the subsystem or pathway that their identifiers have in BiGG, VMH, KEGG or MetaCyc, so a group may be only a fragment of its pathway.

1. Acetate kinase, EC 2.7.2.15
   Acetate + ATP ⇌ Acetyl phosphate + ADP  (cytosol)
   Genes: WP_069801659.1

2. Acetyl-CoA synthetase, EC 6.2.1.1
   Acetate + ATP + Coenzyme A → Acetyl-CoA + AMP + Diphosphate  (cytosol)
   Genes: WP_069803496.1 or WP_084658023.1

3. Alcohol dehydrogenase (ethanol), EC 1.1.1.71
   Ethanol + Nicotinamide adenine dinucleotide ⇌ Acetaldehyde + H+ + Nicotinamide adenine dinucleotide - reduced  (cytosol)
   Genes: WP_069801969.1 or WP_069804168.1

4. Aldose reductase (acetol)
   Acetol + H+ + Nicotinamide adenine dinucleotide phosphate - reduced → (S)-Propane-1,2-diol + Nicotinamide adenine dinucleotide phosphate  (cytosol)

5. Lactate racemase, EC 5.1.2.1
   L-Lactate ⇌ D-Lactate  (cytosol)
   Genes: WP_069805554.1

6. D-Lactaldehyde NAD+ oxidoreductase (glutathione-formylating)
   Reduced glutathione + D-Lactaldehyde + Nicotinamide adenine dinucleotide ⇌ H+ + (R)-S-Lactoylglutathione + Nicotinamide adenine dinucleotide - reduced  (cytosol)
   Genes: WP_069801969.1

Genes: WP_069801659.1, WP_069803496.1, WP_084658023.1, WP_069801969.1, WP_069804168.1, WP_069805554.1

Subsystem: Pyruvate metabolism